Organism: Dorcoceras hygrometricum
Source: PlantRegMap
Method: promoter motif matches that lie in conserved elements or pass the FunTFBS conservation filter

Targets with a functional binding site (FunTFBS) (25):
F511_25292, F511_01861, F511_01650, F511_13334, F511_15808, F511_13238, F511_38867, F511_12932, F511_36699, F511_07061, F511_37360, F511_21183, F511_26617, F511_17090, F511_25602, F511_16059, F511_19205, F511_36935, F511_12714, F511_36926, F511_26062, F511_42440, F511_20910, F511_15137, F511_25081

Targets with a motif in a conserved element (95):
F511_00197 F511_00382 F511_00387 F511_00532 F511_01339 F511_01466 F511_01874 F511_03672 F511_03692 F511_03944 F511_05133 F511_05994 F511_06606 F511_06663 F511_06852 F511_06853 F511_06854 F511_07077 F511_07182 F511_08623 F511_09077 F511_09787 F511_10181 F511_12069 F511_12913
F511_13581 F511_13638 F511_13859 F511_14060 F511_14359 F511_14433 F511_14547 F511_14790 F511_14894 F511_15389 F511_15964 F511_16563 F511_17033 F511_18123 F511_18281 F511_18728 F511_19084 F511_19352 F511_19604 F511_20117 F511_20808 F511_20912 F511_21092 F511_21102 F511_21491
F511_21585 F511_21810 F511_21867 F511_22033 F511_22371 F511_23244 F511_23753 F511_23983 F511_24007 F511_24022 F511_24128 F511_24979 F511_25420 F511_25487 F511_25698 F511_25836 F511_27311 F511_27545 F511_28652 F511_28715 F511_28975 F511_29613 F511_29682 F511_30090 F511_30993
F511_31304 F511_31832 F511_31834 F511_32631 F511_32735 F511_32801 F511_32877 F511_33115 F511_33827 F511_34015 F511_36866 F511_38514 F511_39495 F511_39968 F511_40352 F511_40358 F511_40646 F511_40849 F511_41182 F511_41539

Regulon: F511_38068 targets
